L-proline biosynthesis in Neolewinella agarilytica

Class: Amino-acid biosynthesis. Proteins placed by automatic annotation (unreviewed entries).

Sub-pathway: L-glutamate 5-semialdehyde from L-glutamate
Step 1 of 2: glutamate 5-kinase (EC 2.7.2.11). Genes: proB (SAMN05444359_12561, A0A1H9LT95)
  L-glutamate + ATP = L-glutamyl 5-phosphate + ADP [RHEA:14877]
Step 2 of 2: glutamate-5-semialdehyde dehydrogenase (EC 1.2.1.41). Genes: proA (SAMN05444359_103183, A0A1H9BNC0)
  L-glutamate 5-semialdehyde + phosphate + NADP(+) = L-glutamyl 5-phosphate + NADPH + H(+) [RHEA:19541]

Sub-pathway: L-proline from L-glutamate 5-semialdehyde
Step 1 of 1: pyrroline-5-carboxylate reductase (EC 1.5.1.2). Genes: proC (SAMN05444359_101352, A0A1H8ZK77)
  L-proline + NAD(+) = (S)-1-pyrroline-5-carboxylate + NADH + 2 H(+) [RHEA:14105]
  L-proline + NADP(+) = (S)-1-pyrroline-5-carboxylate + NADPH + 2 H(+) [RHEA:14109]

Not placed at a step:
Other members. Genes: SAMN05444359_104160 (A0A1H9CDG2)
